Organism: Barnesiella intestinihominis YIT 11860. Proteins placed by automatic annotation (unreviewed entries).

Sub-pathway: 2-hydroxy-3-oxobutyl phosphate from D-ribulose 5-phosphate
Step 1 of 1: 3,4-dihydroxy-2-butanone-4-phosphate synthase (EC 4.1.99.12); GTP cyclohydrolase II (EC 3.5.4.25). Genes: ribBA (HMPREF9448_02125, K0WTP2)
  D-ribulose 5-phosphate = (2S)-2-hydroxy-3-oxobutyl phosphate + formate + H(+) [RHEA:18457]
  GTP + 4 H2O = 2,5-diamino-6-hydroxy-4-(5-phosphoribosylamino)-pyrimidine + formate + 2 phosphate + 3 H(+) [RHEA:23704]

Sub-pathway: 5-amino-6-(D-ribitylamino)uracil from GTP
Step 2 of 4: diaminohydroxyphosphoribosylaminopyrimidine deaminase (EC 3.5.4.26); 5-amino-6-(5-phosphoribosylamino)uracil reductase (EC 1.1.1.193). Genes: HMPREF9448_01986 (K0WVN9)
  2,5-diamino-6-hydroxy-4-(5-phosphoribosylamino)-pyrimidine + H2O + H(+) = 5-amino-6-(5-phospho-D-ribosylamino)uracil + NH4(+) [RHEA:21868]
  5-amino-6-(5-phospho-D-ribitylamino)uracil + NADP(+) = 5-amino-6-(5-phospho-D-ribosylamino)uracil + NADPH + H(+) [RHEA:17845]

Sub-pathway: riboflavin from 2-hydroxy-3-oxobutyl phosphate and 5-amino-6-(D-ribitylamino)uracil
Step 1 of 2: 6,7-dimethyl-8-ribityllumazine synthase (EC 2.5.1.78). Genes: ribH (HMPREF9448_02751, K0XDR6)
  (2S)-2-hydroxy-3-oxobutyl phosphate + 5-amino-6-(D-ribitylamino)uracil = 6,7-dimethyl-8-(1-D-ribityl)lumazine + phosphate + 2 H2O + H(+) [RHEA:26152]

Pathway: riboflavin biosynthesis (cofactor biosynthesis) in Barnesiella intestinihominis YIT 11860.
